Protein modification > phosphorylation > AGC protein kinase superfamily > protein kinase (AGC-VIII)
Selaginella moellendorffii, MapMan bin assignment (PLAZA 5.0)

Identifier: 18.4.6.5
Parent bin: Protein modification > phosphorylation > AGC protein kinase superfamily

Genes assigned to this bin (5):
SMO143G0153, SMO228G0193, SMO119G0277, SMO351G0113, SMO111G0148
